A KEGG organism pathway
Organism: Sulfurifustis variabilis (Prokaryotes > Bacteria > other Gammaproteobacteria > Sulfurifustis)
Genes are placed on KEGG's reference pathway by orthology. The organism may not use every step.

Reactions:
  3-Chloro-2-methyldienelactone => 3-Chloro-2-methylmaleylacetate. 3-Chloro-2-methyldienelactone + H2O <=> 3-Chloro-2-methylmaleylacetate (R09220, EC 3.1.1.45). Catalysed by carboxymethylenebutenolidase: SVA_0296, SVA_1502.
  2-Chloro-5-methyl-cis-dienelactone => 2-Chloro-5-methylmaleylacetate. 2-Chloro-5-methyl-cis-dienelactone + H2O <=> 2-Chloro-5-methylmaleylacetate (R09222, EC 3.1.1.45). Catalysed by carboxymethylenebutenolidase: SVA_0296, SVA_1502.

This pathway is Toluene degradation - Sulfurifustis variabilis.
KEGG pathway sva00623
Class: Metabolism > Xenobiotics biodegradation and metabolism
